N-acetylneuraminate metabolism in Phoenicopterus ruber ruber

Class: Amino-sugar metabolism. Proteins placed by automatic annotation (unreviewed entries).

Member: N-acylneuraminate cytidylyltransferase (EC 2.7.7.43). Genes: N337_09639 (A0A091UB64)
  an N-acylneuraminate + CTP = a CMP-N-acyl-beta-neuraminate + diphosphate [RHEA:11344]
